Metabolic network rhea_CLOAB of Clostridium acetobutylicum (strain ATCC 824 / DSM 792 / JCM 1419 / IAM 19013 / LMG 5710 / NBRC 13948 / NRRL B-527 / VKM B-1787 / 2291 / W): one group of reactions.

- histidinol-phosphatase: L-histidinol + phosphate <=> L-histidinol phosphate + H2O [generic compartment 1]. Genes: CA_C2727
- D-aminoacyl-tRNA deacylase: a tRNA + a D-alpha-amino acid <=> a D-aminoacyl-tRNA + H2O [generic compartment 1]. Genes: CA_C2273
- protein-glutamate methylesterase: L-glutamyl-[protein] + methanol <=> [protein]-L-glutamate 5-O-methyl ester + H2O [generic compartment 1]. Genes: CA_C2222
- D-aminoacyl-tRNA deacylase: glycyl-tRNA(Ala) + H2O <=> tRNA(Ala) + glycine [generic compartment 1]. Genes: CA_C2273
- peptidyl-tRNA hydrolase: a tRNA + an N-acyl-L-amino acid <=> an N-acyl-L-alpha-aminoacyl-tRNA + H2O [generic compartment 1]. Genes: CA_C3217
- 2-phosphosulfolactate phosphatase: (2R)-O-phospho-3-sulfolactate + H2O <=> (2R)-3-sulfolactate + phosphate [generic compartment 1]. Genes: CA_C3233
- D-glycero-alpha-D-manno-heptose-1,7-bisphosphate 7-phosphatase: D-glycero-alpha-D-manno-heptose 1-phosphate + phosphate <=> D-glycero-alpha-D-manno-heptose 1,7-bisphosphate + H2O [generic compartment 1]. Genes: CA_C3053
- fructose-bisphosphatase: beta-D-fructose 6-phosphate + phosphate <=> beta-D-fructose 1,6-bisphosphate + H2O [generic compartment 1]. Genes: CA_C1572

Group: Hydrolases: acting on ester bonds (EC 3.1)
